AGORA2 Bacillus cereus subsp cytotoxis NVH 391 98: Pentose phosphate pathway
Organism: Bacillus cereus subsp cytotoxis NVH 391 98
20 reactions and 21 genes.

1. Deoxyribokinase, EC 2.7.1.15
   ATP + 2-deoxy-D-ribose → 2-deoxy-D-ribose 5-phosphate(2-) + ADP + proton  (cytosol)
   Genes: rbsK [BCER98_RS03160] or rbsK [WP_011983665.1]

2. 2-Deoxy-D-ribose-5-phosphate acetaldehyde-lyase, EC 4.1.2.4
   2-deoxy-D-ribose 5-phosphate(2-) ⇌ Acetaldehyde + Glyceraldehyde 3-phosphate  (cytosol)
   Genes: deoC [BCER98_RS07720]

3. Transaldolase, EC 2.2.1.2
   Glyceraldehyde 3-phosphate + Sedoheptulose 7-phosphate ⇌ D-Erythrose 4-phosphate + D-Fructose 6-phosphate  (cytosol)
   Genes: 315749.4.580_41.peg

4. Sedoheptulose 1,7-bisphosphate D-glyceraldehyde-3-phosphate-lyase, EC 4.1.2.13
   Sedoheptulose 1,7-bisphosphate ⇌ Dihydroxyacetone phosphate + D-Erythrose 4-phosphate  (cytosol)
   Genes: BCER98_RS19435

5. Transketolase, EC 2.2.1.1
   D-Erythrose 4-phosphate + D-xylulose 5-phosphate(2-) ⇌ D-Fructose 6-phosphate + Glyceraldehyde 3-phosphate  (cytosol)
   Genes: 315749.4.2400_42.peg

6. D-xylulose-5-phosphate:thiamin diphosphate glycolaldehydetransferase
   proton + Thiamine diphosphate + D-xylulose 5-phosphate(2-) ⇌ alpha,beta-Dihydroxyethyl-ThDP + Glyceraldehyde 3-phosphate  (cytosol)
   Genes: dxs [WP_012095330.1]

7. Transketolase, EC 2.2.1.1
   alpha-D-Ribose 5-phosphate + D-xylulose 5-phosphate(2-) ⇌ Glyceraldehyde 3-phosphate + Sedoheptulose 7-phosphate  (cytosol)
   Genes: 315749.4.2400_42.peg

8. ATPSedoheptulose 7-phosphate 1-phosphotransferase, EC 2.7.1.11
   ATP + Sedoheptulose 7-phosphate → ADP + proton + Sedoheptulose 1,7-bisphosphate  (cytosol)
   Genes: pfkA [BCER98_RS16550] or (BCER98_RS00100 or BCER98_RS00105 or BCER98_RS00105 [WP_011983161.1])

9. 2-Deoxy-D-Ribose 1-Phosphate 1, 5-Phosphomutase Ec:5.4.2.7
   2-Deoxy-D-ribose 1-phosphate ⇌ 2-deoxy-D-ribose 5-phosphate(2-)  (cytosol)
   Genes: (deoB [WP_041809978.1] or deoB [BCER98_RS14090]) or (kamA [WP_012094177.1] or kamA [BCER98_RS08780])

10. gluconokinase, EC 2.7.1.12
   ATP + D-gluconate → 6-Phospho-D-gluconate + ADP + proton  (cytosol)
   Genes: gntK [BCER98_RS08650] or gntK [BCER98_RS08650]

11. Phosphogluconate Dehydrogenase, EC 1.1.1.351, 1.1.1.44
   6-Phospho-D-gluconate + Nicotinamide adenine dinucleotide phosphate → Carbon dioxide + Nicotinamide adenine dinucleotide phosphate - reduced + D-ribulose 5-phosphate(2-)  (cytosol)
   Genes: 315749.4.1704_18.peg

12. Ribulose 5-Phosphate 3-Epimerase, EC 5.1.3.1
   D-ribulose 5-phosphate(2-) ⇌ D-xylulose 5-phosphate(2-)  (cytosol)
   Genes: (rpe [WP_012094954.1] or rpe [BCER98_RS12725]) or (rfbC [BCER98_RS05140] or rfbC [WP_011984023.1])

13. Ribose-5-Phosphate Isomerase, EC 5.3.1.6
   alpha-D-Ribose 5-phosphate ⇌ D-ribulose 5-phosphate(2-)  (cytosol)
   Genes: 315749.4.1967_39.peg or 315749.4.3913_40.peg

14. beta-D-Glucose:NAD+ 1-oxoreductase, EC 1.1.1.47
   beta D-glucose + Nicotinamide adenine dinucleotide ⇌ Gluconolactone + proton + Nicotinamide adenine dinucleotide - reduced  (cytosol)
   Genes: 315749.4.3202_16.peg

15. beta-D-Glucose:NADP+ 1-oxoreductase, EC 1.1.1.47
   beta D-glucose + Nicotinamide adenine dinucleotide phosphate ⇌ Gluconolactone + proton + Nicotinamide adenine dinucleotide phosphate - reduced  (cytosol)
   Genes: 315749.4.3202_16.peg

16. 6-Phosphogluconolactonase, EC 3.1.1.31
   6-phospho-D-glucono-1,5-lactone + Water → 6-Phospho-D-gluconate + proton  (cytosol)
   Genes: 315749.4.2474_32.peg

17. Phosphopentomutase, EC 5.4.2.-, 5.4.2.2, 5.4.2.7
   alpha-D-Ribose 1-phosphate ⇌ alpha-D-Ribose 5-phosphate  (cytosol)
   Genes: (deoB [BCER98_RS14090] or deoB [WP_041809978.1]) or (kamA [WP_012094177.1] or kamA [BCER98_RS08780])

18. Phosphoribosylpyrophosphate Synthetase, EC 2.7.6.1
   ATP + alpha-D-Ribose 5-phosphate ⇌ AMP + proton + 5-Phospho-alpha-D-ribose 1-diphosphate  (cytosol)
   Genes: BCER98_RS00280 or BCER98_RS00280 [WP_011983189.1]

19. Ribokinase, EC 2.7.1.15
   ATP + D-ribose → ADP + proton + alpha-D-Ribose 5-phosphate  (cytosol)
   Genes: rbsK [WP_011983665.1] or rbsK [BCER98_RS03160]

20. D-Ribulokinase, EC 2.7.1.47
   ATP + D-ribulose → ADP + proton + D-ribulose 5-phosphate(2-)  (cytosol)
   Genes: thiM [BCER98_RS02135] or thiM [WP_011983479.1]